One subsystem of EMBL GEMs Leptospirillum ferrooxidans C2 3, a genome-scale metabolic model of Leptospirillum ferrooxidans C2 3: 8 reactions and 7 genes.
The model file names no subsystems; reactions are grouped by the subsystem or pathway that their identifiers have in BiGG, VMH, KEGG or MetaCyc, so a group may be only a fragment of its pathway.

1. Fumarase, EC 4.2.1.2
   Fumarate + H2O ⇌ L-Malate  (cytosol)
   Genes: WP_041774819.1

2. Malate dehydrogenase, EC 1.1.1.37
   L-Malate + Nicotinamide adenine dinucleotide ⇌ H+ + Nicotinamide adenine dinucleotide - reduced + Oxaloacetate  (cytosol)
   Genes: WP_014449664.1

3. Citrate synthase, EC 2.3.3.3
   Acetyl-CoA + H2O + Oxaloacetate → Citrate + Coenzyme A + H+  (cytosol)
   Genes: WP_014449967.1

4. Aconitase, EC 4.2.1.3
   Citrate ⇌ Isocitrate  (cytosol)
   Genes: WP_014449968.1

5. Aconitase (half-reaction B, Isocitrate hydro-lyase), EC 4.2.1.3
   Cis-Aconitate + H2O ⇌ Isocitrate  (cytosol)
   Genes: WP_014449968.1

6. Isocitrate dehydrogenase (NADP), EC 1.1.1.42
   Isocitrate + Nicotinamide adenine dinucleotide phosphate ⇌ 2-Oxoglutarate + CO2 + Nicotinamide adenine dinucleotide phosphate - reduced  (cytosol)
   Genes: WP_014449910.1

7. Aconitase (half-reaction A, Citrate hydro-lyase), EC 4.2.1.3
   Citrate ⇌ Cis-Aconitate + H2O  (cytosol)
   Genes: WP_014449968.1

8. Succinyl-CoA synthetase (ADP-forming), EC 6.2.1.5
   ATP + Coenzyme A + Succinate ⇌ ADP + Phosphate + Succinyl-CoA  (cytosol)
   Genes: WP_014449962.1 and WP_014449963.1

Genes: WP_014449968.1, WP_014449967.1, WP_041774819.1, WP_014449910.1, WP_014449664.1, WP_014449962.1, WP_014449963.1

Subsystem: Citric Acid Cycle